Clusters of the STRING functional association network
Organism: Faecalibacterium duncaniae

Polysaccharide biosynthetic process, and Proteoglycan metabolic process: EEU97291.1, EEU97292.1, EEU97293.1, EEU97294.1, EEU97295.1, EEU97296.1, EEU97297.1, EEU97298.1, EEU97300.1, EEU97301.1, EEU97302.1, EEU97303.1, EEU97304.1, EEU97305.1, EEU97306.1, EEU97307.1, EEU97308.1, EEU97309.1, EEU97310.1, EEU97311.1
Mixed, incl. Proteoglycan metabolic process, and EpsG family: EEU97302.1, EEU97303.1, EEU97304.1, EEU97305.1, EEU97306.1, EEU97307.1, EEU97308.1, EEU97309.1, EEU97310.1, EEU97311.1
Mixed, incl. EpsG family, and Proteoglycan metabolic process: EEU97306.1, EEU97307.1, EEU97309.1, EEU97310.1, EEU97311.1
Mixed, incl. Glycosyltransferase like family 2, and EpsG family: EEU97291.1, EEU97292.1, EEU97293.1, EEU97294.1, EEU97295.1, EEU97296.1, EEU97297.1, EEU97298.1, EEU97300.1, EEU97301.1
Glycosyltransferase like family 2, and EpsG family: EEU97292.1, EEU97293.1, EEU97294.1, EEU97295.1, EEU97296.1
Polyketide sugar unit biosynthesis, and Polysaccharide biosynthetic process: EEU97924.1, EEU97119.1, EEU96221.1, EEU95961.1, EEU95979.1, EEU95940.1, EEU95873.1, rfbC, pyrL, EEU95430.1, EEU95431.1, EEU95432.1, EEU95433.1, EEU94949.1, EEU94950.1, rfbA, rfbD, rfbB
Polyketide sugar unit biosynthesis, and Polysaccharide biosynthetic process: EEU97924.1, EEU97119.1, EEU96221.1, EEU95961.1, EEU95979.1, EEU95940.1, EEU95873.1, rfbC, EEU94949.1, EEU94950.1, rfbA, rfbD, rfbB
Polyketide sugar unit biosynthesis: EEU95961.1, rfbC, rfbA, rfbD, rfbB
Mixed, incl. Bacterial sugar transferase, and CoA-binding domain: EEU97924.1, EEU96221.1, EEU95979.1, EEU95940.1, EEU94949.1, EEU94950.1
Mixed, incl. Glycosyl transferase family 2, and Transporter complex: pyrL, EEU95430.1, EEU95431.1, EEU95432.1, EEU95433.1
Mixed, incl. Riboflavin metabolism, and YjjU-like: EEU98037.1, EEU98038.1, EEU98039.1, EEU98040.1, EEU98041.1, EEU97779.1, EEU97780.1, EEU97781.1, EEU97320.1, EEU96970.1, ribF, EEU95216.1, EEU95217.1
Mixed, incl. Crp-type HTH domain, and Glycosyl transferase family 2: EEU98038.1, EEU98039.1, EEU98040.1, EEU98041.1, EEU97779.1, EEU97780.1
Nitroreductase, and Cell aggregation: EEU97781.1, EEU97320.1, EEU96970.1, ribF, EEU95217.1
Mixed, incl. Cobalamin metabolic process, and Phosphoglycerate mutase family: EEU98220.1, EEU98255.1, sdaAA, sdaAB, EEU98282.1, EEU98283.1, feoB, EEU98285.1, EEU98287.1, EEU98054.1, EEU98080.1, serC, pdxB, EEU97888.1, EEU97513.1, EEU97514.1, EEU97263.1, EEU97089.1, EEU97090.1, pdxB-2, EEU96925.1, EEU96926.1, EEU96927.1, EEU96928.1, EEU96929.1, EEU96930.1, EEU96763.1, EEU95633.1, cobH, cobQ, EEU95636.1, cobD, EEU95638.1, EEU95639.1, cobS, EEU95453.1, cobT, cobB, cbiT, cobK, cobJ, EEU95459.1, cobM, cbiD, EEU95462.1, EEU95463.1, EEU95464.1, cbiK, EEU95466.1, EEU95467.1, EEU95307.1, EEU95308.1, EEU95310.1, EEU95311.1, EEU95312.1, EEU95313.1, EEU95314.1
Mixed, incl. Cobalamin metabolic process, and Phosphoglycerate mutase family: EEU98220.1, EEU98255.1, sdaAA, sdaAB, EEU98054.1, EEU98080.1, serC, pdxB, EEU97888.1, EEU97089.1, EEU97090.1, pdxB-2, EEU96925.1, EEU96926.1, EEU96927.1, EEU96928.1, EEU96929.1, EEU96930.1, EEU96763.1, EEU95633.1, cobH, cobQ, EEU95636.1, cobD, EEU95638.1, EEU95639.1, cobS, EEU95453.1, cobT, cobB, cbiT, cobK, cobJ, EEU95459.1, cobM, cbiD, EEU95462.1, EEU95463.1, EEU95464.1, cbiK, EEU95466.1, EEU95467.1, EEU95307.1, EEU95308.1, EEU95310.1, EEU95311.1, EEU95312.1, EEU95313.1, EEU95314.1
Mixed, incl. Cobalamin metabolic process, and Phosphoglycerate mutase family: EEU98220.1, EEU98255.1, sdaAA, sdaAB, EEU98054.1, EEU98080.1, serC, pdxB, EEU97888.1, EEU97089.1, EEU97090.1, pdxB-2, EEU96763.1, EEU95633.1, cobH, cobQ, EEU95636.1, cobD, EEU95638.1, EEU95639.1, cobS, EEU95453.1, cobT, cobB, cbiT, cobK, cobJ, EEU95459.1, cobM, cbiD, EEU95462.1, EEU95463.1, EEU95464.1, cbiK, EEU95466.1, EEU95467.1
Cobalamin metabolic process, and Tetrapyrrole binding: EEU97090.1, cobH, cobQ, EEU95636.1, cobD, EEU95638.1, EEU95639.1, cobS, EEU95453.1, cobT, cobB, cbiT, cobK, cobJ, EEU95459.1, cobM, cbiD, EEU95462.1, EEU95463.1, EEU95464.1, cbiK
Cobalamin metabolic process: cobH, cobQ, EEU95636.1, cobD, EEU95639.1, cobS, EEU95453.1, cobT, cobB, cbiT, cobK, cobJ, EEU95459.1, cobM, cbiD, cbiK
Guanylyltransferase activity, and Cobalamin biosynthesis: EEU95639.1, cobS, EEU95453.1, cobT, cobB
Tetrapyrrole methylase, and Oxidoreductase activity, acting on the CH-CH group of donors, NAD or NADP as acceptor: cbiT, cobK, cobJ, EEU95459.1, cobM
Mixed, incl. Phosphoglycerate mutase family, and Haloacid dehalogenase-like hydrolase: EEU98220.1, EEU98255.1, sdaAA, sdaAB, EEU98054.1, EEU98080.1, serC, pdxB, EEU97888.1, EEU97089.1, pdxB-2, EEU96763.1, EEU95467.1
L-serine ammonia-lyase activity, and L-serine biosynthetic process: EEU98220.1, sdaAA, sdaAB, EEU98080.1, serC, pdxB
DNA-directed RNA polymerase: rpoC, rpoB, EEU97615.1, nusG, rpoA
Haloacid dehalogenase-like hydrolase, and D-isomer specific 2-hydroxyacid dehydrogenase, catalytic domain: EEU98255.1, EEU98054.1, pdxB-2, EEU96763.1, EEU95467.1
Mixed, incl. FecCD transport family, and Periplasmic binding protein: EEU96925.1, EEU96926.1, EEU96927.1, EEU96928.1, EEU96929.1, EEU96930.1, EEU95310.1, EEU95311.1, EEU95312.1, EEU95313.1, EEU95314.1
FecCD transport family, and Periplasmic binding protein: EEU96927.1, EEU96928.1, EEU96929.1, EEU96930.1, EEU95310.1, EEU95313.1
Mixed, incl. Iron transport, and Sulfite exporter TauE/SafE: EEU98282.1, EEU98283.1, feoB, EEU98285.1, EEU98287.1
Mixed, incl. FldB/FldC dehydratase alpha/beta subunit, and Methyltransferase domain: EEU98051.1, serS, EEU97580.1, EEU97581.1, EEU97583.1, EEU97585.1, EEU97586.1, trmB, EEU95710.1, EEU95711.1, EEU95712.1, EEU95713.1, EEU95714.1
Mixed, incl. Methyltransferase domain, and Selenocysteine metabolic process: serS, trmB, EEU95710.1, EEU95712.1, EEU95713.1, EEU95714.1
Mixed, incl. FldB/FldC dehydratase alpha/beta subunit, and Putative ABC-transporter type IV: EEU97580.1, EEU97581.1, EEU97583.1, EEU97585.1, EEU97586.1, EEU95711.1
Mixed, incl. Cell differentiation, and RNA polymerase sigma-70: EEU98256.1, EEU97915.1, spoVAD, EEU97919.1, gpr, spoIIP, EEU97318.1, EEU97150.1, EEU97125.1, EEU97126.1, EEU97127.1, EEU97036.1, EEU97037.1, EEU97038.1, EEU97039.1, EEU96983.1, ytfJ, spoIVB, EEU96722.1, EEU96754.1, EEU96778.1, EEU96222.1, EEU96223.1, EEU96204.1, EEU96205.1, EEU96206.1, EEU96132.1, EEU96076.1, EEU96077.1, EEU96079.1, EEU96080.1, EEU96081.1, EEU96082.1, EEU96083.1, EEU96084.1, EEU96085.1, EEU96086.1, EEU96087.1, EEU96088.1, ligA, EEU96090.1, ligA-2, EEU95999.1, EEU96000.1, spoIVA, EEU95880.1, EEU95890.1, EEU95832.1, EEU95673.1, EEU95425.1, spoVFB, EEU95199.1, EEU94948.1, EEU94971.1, spoIIAB, sigF
Cell differentiation, and RNA polymerase sigma-70: EEU97915.1, spoVAD, EEU97919.1, gpr, spoIIP, EEU97318.1, EEU97150.1, EEU97036.1, EEU97037.1, EEU97038.1, EEU97039.1, EEU96983.1, ytfJ, spoIVB, EEU96722.1, EEU96754.1, EEU96778.1, EEU96132.1, EEU96076.1, EEU96077.1, EEU96079.1, EEU96080.1, EEU96081.1, EEU96082.1, EEU96083.1, EEU96084.1, EEU96085.1, EEU96086.1, EEU96087.1, EEU96088.1, ligA, EEU96090.1, ligA-2, EEU95999.1, EEU96000.1, spoIVA, EEU95880.1, EEU95890.1, EEU95832.1, EEU95673.1, EEU95425.1, spoVFB, EEU95199.1, EEU94948.1, EEU94971.1, spoIIAB, sigF
Cell differentiation, and RNA polymerase sigma-70: EEU97915.1, spoVAD, EEU97919.1, gpr, spoIIP, EEU97318.1, EEU97150.1, EEU97036.1, EEU97037.1, EEU97038.1, EEU97039.1, EEU96983.1, ytfJ, spoIVB, EEU96722.1, EEU96754.1, EEU96778.1, EEU96132.1, EEU95999.1, EEU96000.1, spoIVA, EEU95880.1, EEU95890.1, EEU95832.1, EEU95673.1, EEU95425.1, spoVFB, EEU95199.1, EEU94948.1, EEU94971.1, spoIIAB, sigF
Cell differentiation, and RNA polymerase sigma-70: EEU97915.1, spoVAD, EEU97919.1, gpr, spoIIP, EEU97036.1, EEU97037.1, EEU97038.1, EEU96983.1, ytfJ, spoIVB, EEU96722.1, EEU96754.1, EEU96132.1, EEU95999.1, EEU96000.1, spoIVA, EEU95880.1, EEU95673.1, EEU95425.1, spoVFB, EEU95199.1, EEU94971.1, spoIIAB, sigF
Cell differentiation, and RNA polymerase sigma-70: EEU97915.1, spoVAD, EEU97919.1, gpr, spoIIP, EEU97036.1, EEU97037.1, EEU97038.1, ytfJ, spoIVB, EEU96722.1, EEU96132.1, EEU95999.1, EEU96000.1, spoIVA, EEU95673.1, EEU95199.1, EEU94971.1, spoIIAB, sigF
Mixed, incl. SpoVA, and Spore wall: EEU97915.1, spoVAD, EEU97919.1, gpr, spoIIP, EEU97036.1, EEU97037.1, spoIVB, EEU96722.1, spoIVA, EEU95673.1, EEU95199.1
Mixed, incl. Spore wall, and Sporulation: EEU97036.1, spoIVB, EEU96722.1, spoIVA, EEU95673.1, EEU95199.1
SpoVA, and Spore wall: EEU97915.1, spoVAD, EEU97919.1, gpr, spoIIP
Mixed, incl. Ligase N family, and Stage III sporulation protein AC/AD family: EEU96079.1, EEU96080.1, EEU96081.1, EEU96082.1, EEU96083.1, EEU96084.1, EEU96085.1, EEU96086.1, EEU96087.1, EEU96088.1, ligA, EEU96090.1, ligA-2
Stage III sporulation protein AC/AD family, and Sporulation: EEU96079.1, EEU96080.1, EEU96082.1, EEU96085.1, EEU96086.1, EEU96088.1
